Purine and Pyrimidine Biosynthesis in Adhaeribacter aquaticus DSM 16391
Subsystem of EMBL GEMs Adhaeribacter aquaticus DSM 16391, a genome-scale metabolic model of Adhaeribacter aquaticus DSM 16391. It holds 23 reactions and 19 genes.
The model file names no subsystems; reactions are grouped by the subsystem or pathway that their identifiers have in BiGG, VMH, KEGG or MetaCyc, so a group may be only a fragment of its pathway.

1. Adenylosuccinate synthase (ADSS), EC 6.3.4.4
   L-Aspartate + GTP + IMP -> N6-(1,2-Dicarboxyethyl)-AMP + GDP + 2 H+ + Phosphate  (cytosol)
   Genes: WP_026463093.1

2. Adenylsuccinate lyase (ADSL1r), EC 4.3.2.2
   N6-(1,2-Dicarboxyethyl)-AMP <-> AMP + Fumarate  (cytosol)
   Genes: WP_026462754.1

3. Adenylosuccinate lyase (ADSL2r), EC 4.3.2.2
   (S)-2-[5-Amino-1-(5-phospho-D-ribosyl)imidazole-4-carboxamido]succinate <-> 5-Amino-1-(5-Phospho-D-ribosyl)imidazole-4-carboxamide + Fumarate  (cytosol)
   Genes: WP_026462754.1

4. Phosphoribosylaminoimidazolecarboxamide formyltransferase (AICART), EC 2.1.2.3
   10-Formyltetrahydrofolate + 5-Amino-1-(5-Phospho-D-ribosyl)imidazole-4-carboxamide <-> 5-Formamido-1-(5-phospho-D-ribosyl)imidazole-4-carboxamide + 5,6,7,8-Tetrahydrofolate  (cytosol)
   Genes: WP_026461777.1

5. IMP cyclohydrolase (IMPC), EC 3.5.4.10
   H2O + IMP <-> 5-Formamido-1-(5-phospho-D-ribosyl)imidazole-4-carboxamide  (cytosol)
   Genes: WP_026461777.1

6. Phosphoribosylglycinamide formyltransferase (GARFT), EC 2.1.2.2
   10-Formyltetrahydrofolate + N1-(5-Phospho-D-ribosyl)glycinamide <-> N2-Formyl-N1-(5-phospho-D-ribosyl)glycinamide + H+ + 5,6,7,8-Tetrahydrofolate  (cytosol)
   Genes: WP_026461778.1

7. Phosphoribosylformylglycinamidine synthase (PRFGS), EC 6.3.5.3
   ATP + N2-Formyl-N1-(5-phospho-D-ribosyl)glycinamide + L-Glutamine + H2O -> ADP + 2-(Formamido)-N1-(5-phospho-D-ribosyl)acetamidine + L-Glutamate + H+ + Phosphate  (cytosol)
   Genes: WP_026462836.1

8. Phosphoribosylaminoimidazole synthase (PRAIS), EC 6.3.3.1
   ATP + 2-(Formamido)-N1-(5-phospho-D-ribosyl)acetamidine -> ADP + 5-amino-1-(5-phospho-D-ribosyl)imidazole + 2 H+ + Phosphate  (cytosol)
   Genes: WP_026462264.1

9. Aspartate carbamoyltransferase (ASPCT), EC 2.1.3.2
   L-Aspartate + Carbamoyl phosphate -> N-Carbamoyl-L-aspartate + H+ + Phosphate  (cytosol)
   Genes: WP_026461928.1

10. Dihydroorotase (DHORTS), EC 3.5.2.3
   (S)-Dihydroorotate + H2O <-> N-Carbamoyl-L-aspartate + H+  (cytosol)
   Genes: WP_026461893.1 or WP_026462759.1

11. CTP synthase (glutamine) (CTPS2), EC 6.3.4.2
   ATP + L-Glutamine + H2O + UTP -> ADP + CTP + L-Glutamate + 2 H+ + Phosphate  (cytosol)
   Genes: WP_034257011.1

12. Dihydoorotic acid dehydrogenase (quinone8) (DHORD2)
   (S)-Dihydroorotate + Ubiquinone-8 -> Orotate + Ubiquinol-8  (cytosol)
   Genes: WP_026462720.1

13. Orotate phosphoribosyltransferase (ORPT), EC 2.4.2.10
   Orotidine 5'-phosphate + Diphosphate <-> Orotate + 5-Phospho-alpha-D-ribose 1-diphosphate  (cytosol)
   Genes: WP_026464752.1

14. Glutamine phosphoribosyldiphosphate amidotransferase (GLUPRT), EC 2.4.2.14
   L-Glutamine + H2O + 5-Phospho-alpha-D-ribose 1-diphosphate -> L-Glutamate + Diphosphate + 5-Phospho-beta-D-ribosylamine  (cytosol)
   Genes: WP_026464077.1

15. Phosphoribosylglycinamide synthase (PRAGSr), EC 6.3.4.13
   ATP + Glycine + 5-Phospho-beta-D-ribosylamine <-> ADP + N1-(5-Phospho-D-ribosyl)glycinamide + H+ + Phosphate  (cytosol)
   Genes: WP_026461597.1

16. GAR transformylase-T (GART), EC 2.1.2.-
   ATP + Formate + N1-(5-Phospho-D-ribosyl)glycinamide -> ADP + N2-Formyl-N1-(5-phospho-D-ribosyl)glycinamide + H+ + Phosphate  (cytosol)
   Genes: WP_026464518.1

17. Dihydroorotic acid (menaquinone-8) (DHORD5)
   (S)-Dihydroorotate + Menaquinone 8 -> Menaquinol 8 + Orotate  (cytosol)
   Genes: WP_026462720.1

18. Dihydoorotic acid dehydrogenase  irreversible (DHORDi), EC 1.3.99.11
   (S)-Dihydroorotate + O2 -> Hydrogen peroxide + Orotate  (cytosol)
   Genes: WP_026462720.1

19. IMP dehydrogenase (IMPD), EC 1.1.1.205
   H2O + IMP + NAD+ -> H+ + NADH + Xanthosine 5'-phosphate  (cytosol)
   Genes: WP_026461645.1

20. GMP synthase (GMPS), EC 6.3.5.2
   ATP + Ammonium + Xanthosine 5'-phosphate -> AMP + GMP + 2 H+ + Diphosphate  (cytosol)
   Genes: WP_026464846.1

21. GMP synthase (GMPS2), EC 6.3.5.2
   ATP + L-Glutamine + H2O + Xanthosine 5'-phosphate -> AMP + L-Glutamate + GMP + 2 H+ + Diphosphate  (cytosol)
   Genes: WP_026464846.1

22. Orotidine-5'-phosphate decarboxylase (OMPDC), EC 4.1.1.23
   H+ + Orotidine 5'-phosphate -> CO2 + UMP  (cytosol)
   Genes: WP_026462717.1

23. Phosphoribosylaminoimidazolesuccinocarboxamide synthase (PRASCSi), EC 6.3.2.6
   5-amino-1-(5-phospho-D-ribosyl)imidazole-4-carboxylate + L-Aspartate + ATP -> (S)-2-[5-Amino-1-(5-phospho-D-ribosyl)imidazole-4-carboxamido]succinate + ADP + H+ + Phosphate  (cytosol)
   Genes: WP_026462642.1